One subsystem of AGORA2 Lactobacillus siliginis DSM 22696, a genome-scale metabolic model of Lactobacillus siliginis DSM 22696, version 2.01: 5 reactions and 3 genes.
Reactions are grouped by the subsystem they have in other AGORA2 strains.

1. Erythrose 4-phosphate dehydrogenase, EC 1.2.1.72
   D-Erythrose 4-phosphate + Water + Nicotinamide adenine dinucleotide ⇌ 4-Phospho-D-erythronate + 2 proton + Nicotinamide adenine dinucleotide - reduced  (cytoplasm)
   Genes: Lactobacillus_siliginis_DSM_22696__.RAST.CDS.64 or Lactobacillus_siliginis_DSM_22696__.RAST.CDS.1197

2. Pyridoxine biosynthesis glutamine amidotransferase, EC 2.4.2.-
   Glyceraldehyde 3-phosphate + L-glutamine + D-ribulose 5-phosphate(2-) → L-glutamate + 3 Water + proton + hydrogenphosphate + Pyridoxal 5-phosphate  (cytoplasm)

3. Pyridoxamine Kinase, EC 2.7.1.35
   ATP + Pyridoxamine → ADP + proton + Pyridoxamine 5-phosphate  (cytoplasm)
   Genes: Lactobacillus_siliginis_DSM_22696__.RAST.CDS.1672

4. Pyridoxal Kinase, EC 2.7.1.35
   ATP + Pyridoxal → ADP + proton + Pyridoxal 5-phosphate  (cytoplasm)
   Genes: Lactobacillus_siliginis_DSM_22696__.RAST.CDS.1672

5. Pyridoxine Kinase, EC 2.7.1.35
   ATP + Pyridoxine → ADP + proton + Pyridoxine 5-phosphate  (cytoplasm)
   Genes: Lactobacillus_siliginis_DSM_22696__.RAST.CDS.1672

Subsystem: Vitamin B6 metabolism